Bacterial chemotaxis - Arcobacter venerupis
KEGG pathway avp02030
Organism: Arcobacter venerupis (Prokaryotes > Bacteria > Campylobacterota > Arcobacter)
The steps and any description are KEGG's general ones. This genome's genes are matched to them by orthology.
Class: Cellular Processes > Cell motility

[Interactions and regulation (reference wiring, genes placed by orthology)]
cheA activates cheY1/cheY2/cheY, cheB/AVENP_1231 [cheBR] and cheV by phosphorylation.
cheB/AVENP_1231 [cheBR] activates and inhibits AVENP_0044 [mcp] group (AVENP_0044 [mcp], AVENP_0058 [mcp], AVENP_0220 [mcp], AVENP_0496 [mcp], AVENP_0605 [mcp], AVENP_0724 [mcp], AVENP_0980 [mcp], AVENP_1027 [mcp], AVENP_1034 [mcp], AVENP_1035 [mcp], AVENP_1078 [mcp], AVENP_1079 [mcp], AVENP_1128 [mcp], AVENP_1162 [mcp], AVENP_1168 [mcp], AVENP_1291 [mcp], AVENP_1673 [mcp], AVENP_1698 [mcp], AVENP_1737 [mcp], AVENP_2029 [mcp], AVENP_2138 [mcp], AVENP_2334 [mcp], AVENP_2351 [mcp], AVENP_2356 [mcp], AVENP_2359 [mcp], AVENP_2367 [mcp], AVENP_2385 [mcp], AVENP_2469 [mcp], AVENP_2597 [mcp], AVENP_2609 [mcp], AVENP_2704 [mcp], AVENP_2878 [mcp], AVENP_3095 [mcp], AVENP_3127 [mcp]) by demethylation.
AVENP_0044 [mcp] group activates the complex of cheW + cheA.
cheY1/cheY2/cheY acts indirectly on the complex of fliY/fliN + fliM + fliG.
cheY1/cheY2/cheY dissociates from cheC.
cheC binds cheD.
cheD activates AVENP_0044 [mcp] group.
The complex of fliY/fliN + fliM + fliG acts indirectly on the complex of motA/motAII + motB/motBII.
cheR/AVENP_1231 [cheBR] activates and inhibits AVENP_0044 [mcp] group by methylation.
fliY/fliN inhibits cheY1/cheY2/cheY by dephosphorylation.

[Genes]
AVENP_0044: PAS sensor-containing MCP-domain signal transduction protein [K03406]
AVENP_0058: MCP-domain signal transduction protein [K03406]
AVENP_0220: MCP-domain signal transduction protein [K03406]
AVENP_0496: Cache sensor-containing MCP-domain signal transduction protein [K03406]
AVENP_0605: 4HB sensor-containing MCP-domain signal transduction protein [K03406]
AVENP_0724: Cache sensor-containing MCP-domain signal transduction protein [K03406]
AVENP_0980: MCP-domain signal transduction protein [K03406]
AVENP_1027: MCP-domain signal transduction protein [K03406]
AVENP_1034: MCP-domain signal transduction protein [K03406]
AVENP_1035: MCP-domain signal transduction protein [K03406]
AVENP_1078: Cache sensor-containing MCP-domain signal transduction protein [K03406]
AVENP_1079: 4HB sensor-containing MCP-domain signal transduction protein [K03406]
AVENP_1128: MCP-domain signal transduction protein [K03406]
AVENP_1162: NIT sensor-containing MCP-domain signal transduction protein [K03406]
AVENP_1168: PAS sensor-containing MCP-domain signal transduction protein [K03406]
AVENP_1291: MCP-domain signal transduction protein [K03406]
AVENP_1673: 4HB sensor-containing MCP-domain signal transduction protein [K03406]
AVENP_1698: MCP-domain signal transduction protein [K03406]
AVENP_1737: Cache sensor-containing MCP-domain signal transduction protein (chemoreceptor zinc-binding domain) [K03406]
AVENP_2029: Cache sensor-containing MCP-domain signal transduction protein [K03406]
AVENP_2138: 4HB sensor-containing MCP-domain signal transduction protein [K03406]
AVENP_2334: MCP-domain signal transduction protein [K03406]
AVENP_2351: MCP-domain signal transduction protein [K03406]
AVENP_2356: MCP-domain signal transduction protein [K03406]
AVENP_2359: MCP-domain signal transduction protein [K03406]
AVENP_2367: MCP-domain signal transduction protein [K03406]
AVENP_2385: Cache sensor-containing MCP-domain signal transduction protein [K03406]
AVENP_2469: Cache sensor-containing MCP-domain signal transduction protein [K03406]
AVENP_2597: Cache sensor-containing MCP-domain signal transduction protein [K03406]
AVENP_2609: MCP-domain signal transduction protein [K03406]
AVENP_2704: Cache sensor-containing MCP-domain signal transduction protein [K03406]
AVENP_2878: Cache sensor-containing MCP-domain signal transduction protein [K03406]
AVENP_3095: MCP-domain signal transduction protein [K03406]
AVENP_3127: MCP-domain signal transduction protein [K03406]
cheA (AVENP_1641): chemotaxis sensory histidine kinase [K03407; EC 2.7.13.3]
cheW (AVENP_0664): purine-binding chemotaxis protein CheW [K03408]
cheY1 (AVENP_1642): chemotaxis regulatory protein [K03413]
cheY2 (AVENP_2423): chemotaxis regulatory protein [K03413]
cheY (AVENP_2580): chemotaxis regulatory protein [K03413]
cheC (AVENP_1451): response regulator phosphatase [K03410]
cheB (AVENP_1638): MCP protein-glutamate methylesterase (signal receiver domain) [K03412; EC 3.1.1.61, 3.5.1.44]
AVENP_1231: PAS/CheB/CheR domain-containing sensor histidine kinase [K13924; EC 2.1.1.80, 3.1.1.61]
cheV (AVENP_0873): chemotaxis signal transduction protein CheV [K03415]
cheD (AVENP_1639): chemotaxis protein CheD [K03411; EC 3.5.1.44]
cheR (AVENP_1640): MCP protein methyltransferase [K00575; EC 2.1.1.80]
fliG (AVENP_2575): flagellar motor switch C-ring protein FliG [K02410]
fliM (AVENP_0340): flagellar motor switch C-ring protein FliM [K02416]
fliY (AVENP_2566): flagellar motor switch C-ring protein FliY [K02417]
fliN (AVENP_2573): flagellar motor switch C-ring protein FliN [K02417]
motA (AVENP_1084): flagellar motor stator protein [K02556]
motAII (AVENP_2565): flagellar motor stator protein [K02556]
motB (AVENP_1083): flagellar motor stator protein [K02557]
motBII (AVENP_2564): flagellar motor stator protein [K02557]
